Gluconeogenesis in Candidatus Methanoperedenaceae archaeon GB37

Genome GCA_905171695.1 (Euryarchaeota); 2 of 6 orthologous groups present.

- PpsA, Phosphoenolpyruvate synthase/pyruvate phosphate dikinase (COG0574; EC 2.7.9.1;EC 2.7.9.2): AIOGIFDO_01565 (CAD7774329.1, 593 aa), AIOGIFDO_01566 (CAD7774332.1, 308 aa)
- SuhB, Archaeal fructose-1,6-bisphosphatase (COG0483; EC 3.1.3.11): AIOGIFDO_01701 (CAD7775008.1, 264 aa)
Not found in this genome: PckA (COG1866), PckG (COG1274), Fbp (COG0158), FbpC (COG3855)
